Organism: Labedella endophytica. Proteins placed by automatic annotation (unreviewed entries).

Sub-pathway: D-glyceraldehyde 3-phosphate and beta-D-fructose 6-phosphate from D-ribose 5-phosphate and D-xylulose 5-phosphate (non-oxidative stage)
Step 2 of 3: transaldolase (EC 2.2.1.2). Genes: tal (ELQ94_03655, A0A433JQZ7)
  D-sedoheptulose 7-phosphate + D-glyceraldehyde 3-phosphate = D-erythrose 4-phosphate + beta-D-fructose 6-phosphate [RHEA:17053]

Sub-pathway: D-ribulose 5-phosphate from D-glucose 6-phosphate (oxidative stage)
Step 1 of 3: glucose-6-phosphate dehydrogenase (NADP(+)) (EC 1.1.1.49); glucose-6-phosphate dehydrogenase [NAD(P)(+)] (EC 1.1.1.363). Genes: zwf (ELQ94_03665, A0A433JQR9)
  D-glucose 6-phosphate + NADP(+) = 6-phospho-D-glucono-1,5-lactone + NADPH + H(+) [RHEA:15841]
Step 2 of 3: 6-phosphogluconolactonase (EC 3.1.1.31). Genes: pgl (ELQ94_03675, A0A433JRQ7)
  6-phospho-D-glucono-1,5-lactone + H2O = 6-phospho-D-gluconate + H(+) [RHEA:12556]
Step 3 of 3: phosphogluconate dehydrogenase (NADP(+)-dependent, decarboxylating) (EC 1.1.1.44). Genes: gndA (ELQ94_12705, A0A3S0X5N1)
  6-phospho-D-gluconate + NADP(+) = D-ribulose 5-phosphate + CO2 + NADPH [RHEA:10116]

Pathway: pentose phosphate pathway (carbohydrate degradation) in Labedella endophytica.
